Pathway: Glycine, serine and threonine metabolism - Mycoplasma sp. (ex Biomphalaria glabrata)
KEGG pathway myg00260
Organism: Mycoplasma sp. (ex Biomphalaria glabrata) (Prokaryotes > Bacteria > Mycoplasmatota > Mycoplasma)
Derived from the reference map by orthology, which does not show that the pathway is active here.
Class: Metabolism > Amino acid metabolism

Serine is derived from 3-phospho-D-glycerate, an intermediate of glycolysis, and glycine is derived from serine. Threonine is an essential amino acid, which animals cannot synthesize. In bacteria and plants, threonine is derived from aspartate.

Reactions:
Glycine <=> L-Serine. 5,10-Methylenetetrahydrofolate + Glycine + H2O <=> Tetrahydrofolate + L-Serine (R00945, EC 2.1.2.1). Catalysed by glycine hydroxymethyltransferase: glyA (ASO20_01380).
2-Phospho-D-glycerate <=> 3-Phospho-D-glycerate (R01518, EC 5.4.2.12). Catalysed by 2,3-bisphosphoglycerate-independent phosphoglycerate mutase: ASO20_02340.

Compounds on the reference map, across all species:
CO2; Ammonia; Pyruvate; Glycine; Glyoxylate; L-Aspartate; L-Serine; L-Tryptophan; L-Cysteine; Tetrahydrofolate; 2-Oxobutanoate; Choline; 5,10-Methylenetetrahydrofolate; Hydroxypyruvate; L-Threonine; 3-Phospho-D-glycerate; Sarcosine; D-Glycerate; L-Homoserine; Creatine; 5-Aminolevulinate; L-Aspartate 4-semialdehyde; Methylglyoxal; Betaine aldehyde; Guanidinoacetate; 2-Phospho-D-glycerate; Betaine; D-Serine; 1,3-Diaminopropane; O-Phospho-L-serine; N,N-Dimethylglycine; O-Phospho-L-homoserine; [Protein]-S8-aminomethyldihydrolipoyllysine; Aminoacetone; Lipoylprotein; L-Cystathionine; Phosphatidylserine; Dihydrolipoylprotein; 4-Phospho-L-aspartate; (R)-1-Aminopropan-2-ol; 3-Phosphonooxypyruvate; L-2,4-Diaminobutanoate; L-2-Amino-3-oxobutanoic acid; L-Allothreonine; Ectoine; N(gamma)-Acetyldiaminobutyrate; 5-Hydroxyectoine; N(alpha)-Acetyl-L-2,4-diaminobutyrate

Related pathways:
Glycolysis / Gluconeogenesis; Purine metabolism; Alanine, aspartate and glutamate metabolism; Cysteine and methionine metabolism; Glycerophospholipid metabolism; Pyruvate metabolism; Glyoxylate and dicarboxylate metabolism; Propanoate metabolism; Methane metabolism
